A KEGG organism pathway
Organism: Treponema primitia (Prokaryotes > Bacteria > Spirochaetota > Treponema)
The steps and any description are KEGG's general ones. This genome's genes are matched to them by orthology.

## Reaction sequence 1
Step 1: 3-Phospho-D-glycerate => 3-Phosphonooxypyruvate. 3-Phospho-D-glycerate + NAD+ <=> 3-Phosphonooxypyruvate + NADH + H+ (R01513, EC 1.1.1.95). Catalysed by D-3-phosphoglycerate dehydrogenase / 2-oxoglutarate reductase: TREPR_3802, TREPR_1968.
Step 2: 3-Phosphonooxypyruvate => O-Phospho-L-serine. O-Phospho-L-serine + 2-Oxoglutarate <=> 3-Phosphonooxypyruvate + L-Glutamate (R04173, EC 2.6.1.52). Catalysed by phosphoserine aminotransferase: serC (TREPR_3803).
Step 3: O-Phospho-L-serine => L-Serine. O-Phospho-L-serine + H2O <=> L-Serine + Orthophosphate (R00582, EC 3.1.3.3). Catalysed by phosphoserine / homoserine phosphotransferase: thrH (TREPR_3042).

## Reaction sequence 2 (genes listed for only part of it)
Step 1: D-Ribulose 5-phosphate + Formaldehyde => D-arabino-Hex-3-ulose 6-phosphate. Reaction R05338. No gene is listed for this step.
Step 2: D-arabino-Hex-3-ulose 6-phosphate => D-Fructose 6-phosphate. Reaction R05339. No gene is listed for this step.
Step 3: D-Fructose 6-phosphate => D-Fructose 1,6-bisphosphate. ATP + D-Fructose 6-phosphate <=> ADP + D-Fructose 1,6-bisphosphate (R00756, EC 2.7.1.11). Catalysed by 6-phosphofructokinase 1: TREPR_0608; ATP-dependent phosphofructokinase / diphosphate-dependent phosphofructokinase: TREPR_3551.
Step 4: D-Fructose 1,6-bisphosphate <=> D-Glyceraldehyde 3-phosphate. D-Fructose 1,6-bisphosphate <=> Glycerone phosphate + D-Glyceraldehyde 3-phosphate (R01068, EC 4.1.2.13). Catalysed by fructose-bisphosphate aldolase, class II: fba (TREPR_1085).

## Further reactions
- D-Glycerate => 2-Phospho-D-glycerate. D-Glycerate + ATP <=> 2-Phospho-D-glycerate + ADP (R08572, EC 2.7.1.165). Catalysed by glycerate 2-kinase: TREPR_1805.
- 2-Phospho-D-glycerate <=> Phosphoenolpyruvate. 2-Phospho-D-glycerate <=> Phosphoenolpyruvate + H2O (R00658, EC 4.2.1.11). Catalysed by enolase 1/2/3: eno (TREPR_0776).
- CO2 => Formylmethanofuran. Formylmethanofuran + 2 Oxidized ferredoxin + H2O <=> Methanofuran + 2 Reduced ferredoxin + CO2 + 2 H+ (R03015, EC 1.2.7.12). Catalysed by formylmethanofuran dehydrogenase subunit E: TREPR_3274.
- Acetate <=> Acetyl phosphate. ATP + Acetate <=> ADP + Acetyl phosphate (R00315, EC 2.7.2.1). Catalysed by acetate kinase: ackA (TREPR_1176).
- Acetyl phosphate <=> Acetyl-CoA. Acetyl-CoA + Orthophosphate <=> CoA + Acetyl phosphate (R00230, EC 2.3.1.8). Catalysed by phosphate acetyltransferase: pta (TREPR_1841).
- Acetate <=> Acetyl-CoA. ATP + Acetate + CoA <=> AMP + Diphosphate + Acetyl-CoA (R00235, EC 6.2.1.1). Catalysed by acetyl-CoA synthetase: TREPR_0157, TREPR_1800.
- Acetyl-CoA => 5-Methyl-5,6,7,8-tetrahydromethanopterin. Acetyl-CoA + 5,6,7,8-Tetrahydromethanopterin <=> CoA + 5-Methyl-5,6,7,8-tetrahydromethanopterin + CO (R09096). Catalysed by acetyl-CoA decarbonylase/synthase, CODH/ACS complex subunit delta: TREPR_3066; acetyl-CoA decarbonylase/synthase, CODH/ACS complex subunit gamma: TREPR_3065.
- (2R)-3-Sulfolactate => 3-Sulfopyruvate. (2R)-3-Sulfolactate + NAD+ <=> 3-Sulfopyruvate + NADH + H+ (R07136, EC 1.1.1.337). Catalysed by L-2-hydroxycarboxylate dehydrogenase (NAD+): TREPR_3329.
- Dimethylamine => 2-(Methylthio)ethanesulfonate. Dimethylamine + Coenzyme M <=> 2-(Methylthio)ethanesulfonate + Methylamine (R09999, EC 2.1.1.247, 2.1.1.249). Catalysed by dimethylamine corrinoid protein: TREPR_0755.
- CO2 <=> CO. CO + H2O + 2 Oxidized ferredoxin <=> CO2 + 2 Reduced ferredoxin + 2 H+ (R07157, EC 1.2.7.4). Catalysed by anaerobic carbon-monoxide dehydrogenase catalytic subunit: cooS (TREPR_3069).
- CO => Acetyl-CoA. Acetyl-CoA + Tetrahydrosarcinapterin <=> CoA + 5-Methyl-H4SPT + CO (R10219). Catalysed by acetyl-CoA decarbonylase/synthase, CODH/ACS complex subunit delta: TREPR_3066; acetyl-CoA decarbonylase/synthase, CODH/ACS complex subunit gamma: TREPR_3065.
- 2-Phospho-D-glycerate <=> 3-Phospho-D-glycerate (R01518, EC 5.4.2.12). Catalysed by 2,3-bisphosphoglycerate-independent phosphoglycerate mutase: gpmI (TREPR_2434).
- Formate => CO2. Formate + NAD+ <=> H+ + CO2 + NADH (R00519, EC 1.17.1.9). Catalysed by formate dehydrogenase major subunit: fdhA (TREPR_3099).
- CO2 => Formate. CO2 + Hydrogen <=> Formate (R12754, EC 1.17.98.5). Catalysed by formate dehydrogenase (hydrogenase) / hydrogen-dependent carbon dioxide reductase: fdhA; iron hydrogenase HydA2: TREPR_3094; FeS-containing electron transfer protein: TREPR_3098, TREPR_3095.
- Formylmethanofuran => Formate. Formylmethanofuran + H2O <=> Formate + Methanofuran (R08060, EC 1.2.7.12). Catalysed by formylmethanofuran dehydrogenase subunit E: TREPR_3274.

This pathway is Methane metabolism - Treponema primitia.
KEGG pathway tpi00680
Class: Metabolism > Energy metabolism

## Modules complete in this genome
- Serine biosynthesis, glycerate-3P => serine (M00020)
